Organism: Clostridium saccharobutylicum DSM 13864. Proteins placed by automatic annotation (unreviewed entries).

Sub-pathway: L-tryptophan from chorismate
Step 1 of 5: anthranilate synthase (EC 4.1.3.27). Genes: trpE2 (CLSA_c23620, U5MUJ9)
  chorismate + L-glutamine = anthranilate + pyruvate + L-glutamate + H(+) [RHEA:21732]
Step 2 of 5: anthranilate phosphoribosyltransferase (EC 2.4.2.18). Genes: trpD (CLSA_c23600, U5MRA5)
  N-(5-phospho-beta-D-ribosyl)anthranilate + diphosphate = 5-phospho-alpha-D-ribose 1-diphosphate + anthranilate [RHEA:11768]
Step 3 of 5: phosphoribosylanthranilate isomerase (EC 5.3.1.24). Genes: trpF (CLSA_c23580, U5MV37)
  N-(5-phospho-beta-D-ribosyl)anthranilate = 1-(2-carboxyphenylamino)-1-deoxy-D-ribulose 5-phosphate [RHEA:21540]
Step 4 of 5: indole-3-glycerol-phosphate synthase (EC 4.1.1.48). Genes: trpC (CLSA_c23590, U5MS23)
  1-(2-carboxyphenylamino)-1-deoxy-D-ribulose 5-phosphate + H(+) = (1S,2R)-1-C-(indol-3-yl)glycerol 3-phosphate + CO2 + H2O [RHEA:23476]
Step 5 of 5: tryptophan synthase (EC 4.2.1.20). Genes: trpA (CLSA_c23560, U5MRU2), trpB (CLSA_c23570, U5MUJ3)
  (1S,2R)-1-C-(indol-3-yl)glycerol 3-phosphate + L-serine = D-glyceraldehyde 3-phosphate + L-tryptophan + H2O [RHEA:10532]

Pathway: L-tryptophan biosynthesis (amino-acid biosynthesis) in Clostridium saccharobutylicum DSM 13864.
